One subsystem of Roseitalea-porphyridii (paromita98/RECONSTRUCTION-OF-GENOME-SCALE-METABOLIC-MODEL), a genome-scale metabolic model of Roseitalea porphyridii: 4 reactions and 1 gene.

- Homocysteine + 5-Methyltetrahydropteroyltri-L-glutamate -> L-Methionine + Tetrahydropteroyltri-L-glutamate in the cytosol. 5-Methyltetrahydropteroyltri-L-glutamate:L-homocysteine S-methyltransferase (EC 2.1.1.14), no gene assigned.
- H2O + ATP + L-Methionine -> PPi + Phosphate + H+ + S-Adenosyl-L-methionine in the cytosol. ATP:L-methionine S-adenosyltransferase (EC 2.5.1.6, 2.4.2.13), encoded by NZ_CP036532_1_662379_663638.
- 5-Methyltetrahydropteroyltri-L-glutamate + Selenohomocysteine <-> Tetrahydropteroyltri-L-glutamate + Selenomethionine in the cytosol. 5-methyltetrahydropteroyltri-L-glutamate:L-selenohomocysteine Se-methyltransferase (EC 2.1.1.13), no gene assigned.
- H2O + ATP + Selenomethionine -> PPi + Phosphate + H+ + Se-Adenosylselenomethionine in the cytosol. ATP:L-selenomethione S-adenosyltransferase (EC 2.5.1.6, 2.4.2.13), encoded by NZ_CP036532_1_662379_663638.

Subsystem: S-adenosyl-L-methionine cycle II